Organism: Hypsizygus marmoreus. Proteins placed by automatic annotation (unreviewed entries).

Other members. Genes: pheA (Hypma_015427, A0A369K4F1)

Pathway: L-phenylalanine biosynthesis (amino-acid biosynthesis) in Hypsizygus marmoreus.
